Chlorophyll biosynthesis in Lusitaniella coriacea LEGE 07157

Class: Porphyrin-containing compound metabolism. Proteins placed by automatic annotation (unreviewed entries).

Member: magnesium chelatase (EC 6.6.1.1). Genes: bchI (IQ249_08820, A0A8J7DVU6), bchD (IQ249_12080, A0A8J7DYA2)
  protoporphyrin IX + Mg(2+) + ATP + H2O = Mg-protoporphyrin IX + ADP + phosphate + 3 H(+) [RHEA:13961]
Other members. Genes: IQ249_01975 (A0A8J7B7T7)
